LOC103833586 targets
Brassica rapa, PlantRegMap

Genes with the motif in their promoter (865):
LOC103866776, LOC103840675, LOC103867331, LOC103832891, LOC103864533, LOC103853121, LOC103831526, LOC103832844, LOC103846197, LOC103872825, LOC103838732, LOC103835608, LOC103870901, LOC103874448, LOC103857542, LOC103862454, LOC103857773, LOC103874055, LOC103842603, LOC103874185, LOC103874964, LOC103867370, LOC103870742, LOC103839020, LOC103835261,
LOC103863720, LOC103865500, LOC103866422, LOC103851175, LOC103860067, LOC103865541, LOC103850346, LOC103867856, LOC103835272, LOC103859199, LOC103867317, LOC103870335, LOC103840623, LOC103859440, LOC103864333, LOC103870673, LOC103862614, LOC103831827, LOC103856948, LOC103849090, LOC103828756, LOC103860770, LOC103874538, LOC103835648, LOC103845318,
LOC103860669, LOC103864857, LOC103863938, LOC103861482, LOC103835355, LOC103852864, LOC103834227, LOC103831671, LOC103873171, TRNAF-GAA, LOC103863261, LOC103866670, LOC103865385, LOC103858927, LOC103865817, LOC103831060, LOC103866392, LOC103848427, LOC103849700, LOC103857394, LOC103828994, LOC103855820, LOC103852453, LOC103830461, LOC103870036,
LOC103837410, LOC103832033, LOC103872970, LOC103861346, LOC103844005, LOC103827856, LOC103839755, LOC103859495, LOC103838110, LOC103858934, LOC103866992, LOC103833723, LOC103838674, LOC103869882, LOC103851697, LOC103852328, LOC103869357, LOC103853597, LOC103852429, LOC103845792, LOC103858233, LOC103864464, LOC103833069, LOC103832193, LOC103845681,
LOC103836681, LOC103831194, LOC103857877, LOC103856609, LOC103828932, LOC103874525, TRNAG-GCC, LOC103842844, LOC103831500, LOC103867941, LOC103867128, LOC103849099, LOC103867127, LOC103843085, LOC103860045, LOC103840984, LOC103855697, LOC103828474, LOC103860572, LOC103856153, LOC103833900, LOC103831599, LOC103830821, LOC103873125, LOC103837170,
LOC103856049, LOC103865098, LOC103855397, LOC103874051, LOC103831292, LOC103852960, LOC103830029, LOC103837956, LOC103869796, LOC103867087, LOC103852941, LOC103831742, LOC103832103, LOC103875432, LOC103860962, LOC103862647, LOC103860168, LOC103837424, LOC103856316, TRNAA-UGC, LOC103841505, LOC103830770, LOC103830515, LOC103872587, LOC103856499,
LOC103852523, LOC103844979, LOC103843767, LOC103844259, LOC103874754, LOC103862056, LOC103874773, LOC103847538, LOC103849946, LOC103869879, LOC103850102, LOC103865641, LOC103854319, LOC103847912, LOC103866357, LOC103858251, LOC103862190, LOC103828259, LOC103857270, LOC103835861, LOC103842780, LOC103853426, LOC103854138, LOC103835118, LOC103837720,
LOC103865885, LOC103847198, LOC103831829, LOC103838985, LOC103865960, LOC103828649, LOC103873933, LOC103851096, LOC103846932, LOC103845397, LOC103849861, LOC103847379, LOC103838859, LOC103844527, LOC103847339, LOC103845878, LOC103834925, LOC103856416, LOC103847401, LOC103868705, LOC103837676, LOC103844533, LOC103862116, LOC103845040, LOC103839507,
LOC103870296, LOC103831710, LOC103874848, LOC103870076, LOC103865127, LOC103836388, LOC103867115, LOC103831797, LOC103832932, LOC103856026, LOC103860284, LOC103841041, LOC103855113, LOC103867930, LOC103841663, LOC103861293, LOC103847410, LOC103832908, LOC103849390, LOC103834769, LOC103854866, LOC103872332, LOC103862984, LOC103836310, LOC103862410,
LOC103840678, LOC103836146, LOC103849623, LOC103838866, LOC103872972, LOC103850817, LOC103834077, LOC103869898, LOC103836049, LOC103869678, LOC103840401, LOC103874721, LOC103851715, LOC103848412, LOC103855779, LOC103829272, LOC103829510, LOC103860315, LOC103831268, LOC103857266, LOC103836019, LOC103849195, LOC103864671, LOC103864044, LOC103872307,
LOC103874727, LOC103853050, LOC103829829, LOC103855958, LOC103840840, LOC103833860, LOC103856539, LOC103874079, LOC103875315, LOC103872916, LOC103857088, LOC103853508, LOC103828155, LOC103830315, LOC103833823, LOC103842194, LOC103865850, LOC103874871, LOC103838037, LOC103830189, LOC103848993, LOC103868406, LOC103838729, LOC103851050, LOC103856475,
LOC103861433, LOC103848827, LOC103867768, LOC103849044, LOC103835280, LOC103834894, LOC103836473, LOC103846519, LOC103858132, LOC103834059, LOC103829673, LOC103862384, LOC103828292, LOC103831984, LOC103849455, LOC103867589, LOC103829672, LOC103829084, LOC103837070, LOC103867390, LOC103873146, LOC103848525, LOC103837227, LOC103872974, LOC103861027,
LOC103834787, LOC103873692, LOC103870417, LOC103865249, LOC103829470, LOC103844366, LOC103862698, LOC103874735, LOC103843112, LOC103864517, LOC103859608, LOC103841168, LOC103842528, LOC103836048, LOC103828211, LOC103858116, LOC103839541, LOC103851157, LOC103835837, LOC103872062, LOC103872474, LOC103829717, LOC103840460, LOC103851608, LOC103846585,
LOC103846412, LOC103874700, LOC103870033, LOC103846697, LOC103871925, LOC103832065, LOC103844323, LOC103836935, LOC103833921, LOC103853683, LOC103839469, LOC103863071, LOC103867698, LOC103873787, LOC103854908, LOC103853175, LOC103863306, TRNAS-GCU, LOC103838634, LOC103863503, LOC103860344, LOC103871988, LOC103827697, LOC103869371, LOC103871872,
LOC103831633, LOC103829232, LOC103827906, LOC103859107, LOC103853471, LOC103868423, LOC103828401, LOC103851298, LOC103860341, LOC103840946, LOC103833350, LOC103860839, LOC103848877, LOC103827976, LOC103860482, LOC103863044, LOC103850023, LOC103836696, LOC103873311, LOC103852984, LOC103842040, LOC103839098, LOC103833716, LOC103841968, LOC103827730,
LOC103844194, LOC103865663, LOC103838953, LOC103873697, LOC103841864, TRNAI-AAU, LOC103866672, LOC103862369, LOC103859441, LOC103866179, LOC103833366, LOC103866613, LOC103827720, LOC103837721, LOC103854237, TRNAN-GUU, LOC103869884, TRNAT-UGU, TRNAA-AGC, LOC103846682, LOC103830183, LOC103864471, TRNAP-UGG, LOC103854982, LOC103863766,
LOC103856244, LOC103834234, LOC103835588, LOC103835169, LOC103849674, LOC103830159, LOC103828712, LOC103830830, LOC103852881, LOC103869433, LOC103840464, LOC103867398, LOC103861367, LOC103851680, LOC103838224, LOC103828467, LOC103849323, LOC103839325, LOC103833790, LOC103843020, LOC103854294, LOC103847614, LOC103858331, LOC103855356, LOC103868104,
LOC103853040, LOC103850407, LOC103840770, LOC103830443, LOC103857802, LOC103844613, LOC103845032, LOC103856313, LOC103865315, LOC103850577, LOC103873910, LOC103859796, LOC103863191, LOC103853823, LOC103832713, LOC103832664, LOC103873522, LOC103867602, LOC103850629, TRNAD-GUC, LOC103860727, LOC103833276, LOC103867458, LOC103844739, LOC103844084,
LOC103861736, LOC103869319, LOC103863533, LOC103837030, LOC103837294, LOC103837450, LOC103832601, LOC103863091, LOC103837852, LOC103862639, LOC103829502, LOC103855206, LOC103866423, LOC103860270, LOC103848764, LOC103875299, LOC103832257, LOC103861001, LOC103831396, LOC103832465, LOC103871062, LOC103831724, LOC103858402, LOC103861353, LOC103833313,
LOC103848498, LOC103871879, LOC103833761, LOC103830557, LOC103848803, LOC103875401, LOC103841844, LOC103873953, LOC103870039, LOC103862381, LOC103844807, LOC103872224, LOC103864027, LOC103841225, LOC103867872, LOC103839253, LOC103836096, LOC103834394, LOC103851552, LOC103870279, LOC103845275, LOC103836442, LOC103855684, LOC103860866, LOC103863238,
LOC103837554, LOC103866833, LOC103869828, LOC103836023, LOC103843317, LOC103860768, LOC103843000, LOC103874768, LOC103838952, LOC103855837, LOC103873747, LOC103857684, LOC103831954, LOC103836204, LOC103856060, LOC103874090, LOC103860700, LOC103869838, LOC103839965, LOC103836645, LOC103875220, LOC103841971, LOC103835181, LOC103839099, LOC103870383,
LOC103864119, LOC103829631, LOC103852151, LOC103833750, LOC103839104, LOC103831550, LOC103849506, LOC103862783, LOC103852280, LOC103845727, LOC103872126, LOC103865937, LOC103852155, LOC103874772, LOC103831460, LOC103870946, LOC103862028, LOC103858451, LOC103830884, LOC103853198, LOC103836936, LOC103831807, LOC103836930, LOC103864770, LOC103828294,
LOC103867472, LOC103853926, LOC103829323, LOC103868745, LOC103843147, LOC103868882, LOC103828466, LOC103854106, LOC103838393, LOC103838811, LOC103838963, LOC103869405, LOC103829339, LOC103858011, LOC103837405, LOC103854621, LOC103852141, LOC103861833, LOC103864762, LOC103871095, LOC103830568, LOC103834035, LOC103853458, LOC103869902, LOC103844429,
LOC103837080, LOC103834435, LOC103853166, LOC103870344, LOC103858877, LOC103835572, LOC103863070, LOC103851426, LOC103858183, LOC103833094, LOC103841853, LOC103838971, LOC103837828, LOC103832040, LOC103873539, LOC103867909, LOC103848569, LOC103871243, LOC103844034, LOC103851757, LOC103833814, LOC103831759, LOC103846748, LOC103873023, LOC103870343,
LOC103852386, LOC103866678, LOC103855192, LOC103874914, LOC103833707, LOC103850401, LOC103867831, LOC103867125, LOC103873484, LOC103834921, LOC103828661, LOC103838431, LOC103849703, LOC103850256, TRNAL-UAG, LOC103867485, LOC103834944, LOC103856123, TRNAH-GUG, LOC103832229, LOC103843021, LOC103839942, LOC103835436, LOC103858897, LOC103846299,
TRNAW-CCA, LOC103857600, LOC103848936, LOC103854917, LOC103873216, LOC103842136, LOC103858474, LOC103871634, LOC103872830, LOC103859110, LOC103863613, LOC103875216, LOC103867460, LOC103834705, LOC103840627, LOC103843986, LOC103848573, LOC103828186, LOC103849460, LOC103874389, LOC103844496, LOC103834323, LOC103848007, LOC103849515, LOC103857476,
LOC103841191, LOC103863500, LOC103837054, LOC103837395, LOC103869781, LOC103838631, LOC103871065, LOC103867036, LOC103855885, LOC103867647, LOC103831731, LOC103839400, LOC103874969, LOC103873738, LOC103840250, LOC103867975, LOC103869565, LOC103872077, LOC103851966, LOC103837396, LOC103867711, LOC103828357, LOC103873529, LOC103866589, LOC103847102,
LOC103860578, LOC103845297, LOC103874970, LOC103835116, LOC103844390, LOC103872608, LOC103858958, LOC103851158, LOC103852720, LOC103858536, LOC103836093, LOC103859216, LOC103873875, LOC103844616, LOC103829921, LOC103872445, LOC103855007, LOC103847716, LOC103852891, LOC103866661, LOC103842647, LOC103837986, LOC103865949, LOC103843036, LOC103859712,
LOC103850861, LOC103842842, LOC103873877, LOC103857056, LOC103860846, LOC103844724, LOC103846025, LOC103841664, LOC103839140, LOC103842623, LOC103849117, LOC103853363, LOC103873555, LOC103833224, LOC103861681, LOC103869861, LOC103861000, LOC103866310, LOC103871666, LOC103865417, LOC103843183, LOC103844865, LOC103848214, TRNAT-CGU, LOC103845448,
LOC103873931, LOC103874266, LOC103860571, LOC103863498, LOC103865324, LOC103858349, LOC103849462, LOC103869061, LOC103834538, LOC103871299, LOC103862758, LOC103859530, LOC103846612, LOC103846112, LOC103844192, LOC103835895, LOC103836097, LOC103848639, LOC103845521, LOC103852865, LOC103834076, LOC103854719, LOC103855231, LOC103853416, LOC103840562,
LOC103861166, LOC103835634, LOC103843786, LOC103865727, LOC103838587, LOC103842205, LOC103860655, LOC103861345, LOC103861567, LOC103873658, LOC103838869, LOC103829606, LOC103827709, LOC103854831, LOC103868011, LOC103865392, LOC103861308, LOC103865662, LOC103836851, LOC103841421, LOC103845172, LOC103827783, LOC103866786, LOC103849238, LOC103852170,
LOC103852381, LOC103839792, LOC103867789, LOC103869989, LOC103869078, LOC103835488, LOC103851711, LOC103862755, LOC103874715, TRNAK-CUU, TRNAM-CAU, LOC103828882, LOC103844190, LOC103846300, LOC103859612, LOC103836076, LOC103856022, LOC103857079, LOC103850170, LOC103871238, LOC103838904, LOC103851381, LOC103854257, LOC103846811, LOC103838851,
LOC103844712, LOC103874021, LOC103854696, LOC103857772, LOC103843019, LOC103871462, LOC103832794, LOC103851676, LOC103833480, LOC103868377, LOC103863487, LOC103855791, LOC103835096, LOC103863171, LOC103859591, LOC103844509, LOC103837461, LOC103832487, LOC103869964, LOC103854165, LOC103874737, LOC103875410, LOC103872373, LOC103866797, LOC103850789,
LOC103833618, LOC103841564, LOC103854722, LOC103849663, LOC103851935, LOC103854017, LOC103847924, LOC103830730, LOC103874840, LOC103838645, LOC103834879, LOC103836548, LOC103845708, LOC103838030, LOC103867638, LOC103860131, LOC103840795, LOC103829257, LOC103834275, LOC103848675, LOC103871399, LOC103836733, LOC103846518, LOC103843449, LOC103862517,
LOC103872613, LOC103835347, LOC103854492, LOC103836415, LOC103831852, LOC103830235, LOC103874770, LOC103827594, LOC103864191, LOC103862581, LOC103874221, LOC103833886, LOC103867129, LOC103868729, LOC103864683
